# Protein modification > lipidation > glycophosphatidylinositol (GPI) anchor addition > GPI pre-assembly > phosphoethanolamine transferase-I (PIG-N)

Organism: Arabidopsis thaliana
Source: MapMan bin assignment (PLAZA 5.0)

Genes assigned to this bin (1):
- AT3G01380 (sulfatase and phosphatidylinositolglycan class N domain-containing protein)

Identifier: 18.3.4.1.6
Parent bin: Protein modification > lipidation > glycophosphatidylinositol (GPI) anchor addition > GPI pre-assembly
